A KEGG organism pathway
Organism: Micromonospora sagamiensis (Prokaryotes > Bacteria > Actinomycetota > Micromonospora)
Derived from the reference map by orthology, which does not show that the pathway is active here.

## Reactions
D-Arginine => 5-Guanidino-2-oxopentanoate. D-Arginine + Acceptor + H2O <=> 5-Guanidino-2-oxopentanoate + Ammonia + Reduced acceptor (R11018, EC 1.4.99.6). Catalysed by D-arginine dehydrogenase: dauA (GCM10017556_12120).
cis-4-Hydroxy-D-proline => 1-Pyrroline-4-hydroxy-2-carboxylate. cis-4-Hydroxy-D-proline + Oxygen <=> 1-Pyrroline-4-hydroxy-2-carboxylate + Hydrogen peroxide (R04221, EC 1.4.3.3). Catalysed by D-amino-acid oxidase: GCM10017556_37480, GCM10017556_56640.
D-Ornithine => 5-Amino-2-oxopentanoic acid. D-Ornithine + H2O + Oxygen <=> 5-Amino-2-oxopentanoic acid + Ammonia + Hydrogen peroxide (R02457, EC 1.4.3.3). Catalysed by D-amino-acid oxidase: GCM10017556_37480, GCM10017556_56640.
D-Arginine => 5-Guanidino-2-oxopentanoate. D-Arginine + H2O + Oxygen <=> 5-Guanidino-2-oxopentanoate + Ammonia + Hydrogen peroxide (R02923, EC 1.4.3.3). Catalysed by D-amino-acid oxidase: GCM10017556_37480, GCM10017556_56640.
L-Alanine <=> D-Alanine (R00401, EC 5.1.1.1). Catalysed by alanine racemase: alr (GCM10017556_17050).
D-Alanine => D-Alanyl-D-alanine. ATP + 2 D-Alanine <=> ADP + Orthophosphate + D-Alanyl-D-alanine (R01150, EC 6.3.2.4). Catalysed by D-alanine-D-alanine ligase: ddlA (GCM10017556_26040), ddl (GCM10017556_39250).
D-Glutamine => D-Glutamate. D-Glutamine + H2O <=> D-Glutamate + Ammonia (R01579, EC 3.5.1.2). Catalysed by phosphoribosylformylglycinamidine synthase subunit PurQ / glutaminase: purL (GCM10017556_27920).
N-Acetyl-D-glutamate <=> N-Acetyl-L-glutamate (R13097, EC 5.1.1.25). Catalysed by L-Ala-D/L-Glu epimerase / N-acetyl-D-glutamate racemase: ykfB (GCM10017556_05870), GCM10017556_38160, GCM10017556_51470.
D-Proline => 1-Pyrroline-2-carboxylate. D-Proline + Oxygen <=> 1-Pyrroline-2-carboxylate + Hydrogen peroxide (R02894, EC 1.4.3.3). Catalysed by D-amino-acid oxidase: GCM10017556_37480, GCM10017556_56640.
LL-2,6-Diaminoheptanedioate <=> meso-2,6-Diaminoheptanedioate (R02735, EC 5.1.1.7). Catalysed by diaminopimelate epimerase: dapF (GCM10017556_41100).
meso-2,6-Diaminoheptanedioate => L-Lysine. meso-2,6-Diaminoheptanedioate <=> L-Lysine + CO2 (R00451, EC 4.1.1.20). Catalysed by diaminopimelate decarboxylase: lysA (GCM10017556_14030), GCM10017556_49480, lysA (GCM10017556_50750).
D-Lysine <=> (2R,5S)-2,5-Diaminohexanoate (R02852, EC 5.4.3.3). Catalysed by beta-lysine 5,6-aminomutase alpha subunit: GCM10017556_54740; beta-lysine 5,6-aminomutase beta subunit: GCM10017556_54750.

Name of this pathway: D-Amino acid metabolism - Micromonospora sagamiensis
KEGG pathway msag00470
Class: Metabolism > Metabolism of other amino acids
